# Arginine biosynthesis - Cytobacillus kochii
KEGG pathway bko00220
Organism: Cytobacillus kochii (Prokaryotes > Bacteria > Bacilli > Cytobacillus)
Projected from a reference pathway through KEGG orthologs, so not all of it need apply to this organism.
Class: Metabolism > Amino acid metabolism

Ornithine biosynthesis, glutamate => ornithine (module M00028, complete in this genome):
(1) L-Glutamate => N-Acetyl-L-glutamate. Acetyl-CoA + L-Glutamate <=> CoA + N-Acetyl-L-glutamate (R00259, EC 2.3.1.1). Catalysed by amino-acid N-acetyltransferase: CKF48_04645; glutamate N-acetyltransferase / amino-acid N-acetyltransferase: argJ (CKF48_02225).
(2) N-Acetyl-L-glutamate => N-Acetyl-L-glutamate 5-phosphate. ATP + N-Acetyl-L-glutamate <=> ADP + N-Acetyl-L-glutamate 5-phosphate (R02649, EC 2.7.2.8). Catalysed by acetylglutamate kinase: argB (CKF48_02220).
(3) N-Acetyl-L-glutamate 5-phosphate => N-Acetyl-L-glutamate 5-semialdehyde. N-Acetyl-L-glutamate 5-semialdehyde + Orthophosphate + NADP+ <=> N-Acetyl-L-glutamate 5-phosphate + NADPH + H+ (R03443, EC 1.2.1.38). Catalysed by N-acetyl-gamma-glutamyl-phosphate reductase: CKF48_02230.
(4) N-Acetyl-L-glutamate 5-semialdehyde => N-Acetylornithine. N-Acetylornithine + 2-Oxoglutarate <=> N-Acetyl-L-glutamate 5-semialdehyde + L-Glutamate (R02283, EC 2.6.1.11). Catalysed by acetylornithine/N-succinyldiaminopimelate aminotransferase: CKF48_02215.
(5) N-Acetylornithine => L-Ornithine. N-Acetylornithine + H2O <=> Acetate + L-Ornithine (R00669, EC 3.5.1.16). Catalysed by acetylornithine deacetylase: CKF48_19585. Alternatively: N-Acetylornithine + L-Glutamate <=> L-Ornithine + N-Acetyl-L-glutamate (R02282, EC 2.3.1.35). Catalysed by glutamate N-acetyltransferase / amino-acid N-acetyltransferase: argJ.

Arginine biosynthesis, ornithine => arginine (module M00844, complete in this genome):
(1) Carbamoyl phosphate + L-Ornithine => L-Citrulline. Carbamoyl phosphate + L-Ornithine <=> Orthophosphate + L-Citrulline (R01398, EC 2.1.3.3). Catalysed by ornithine carbamoyltransferase: argF (CKF48_02200).
(2) L-Citrulline + L-Aspartate => N-(L-Arginino)succinate. ATP + L-Citrulline + L-Aspartate <=> AMP + Diphosphate + N-(L-Arginino)succinate (R01954, EC 6.3.4.5). Catalysed by argininosuccinate synthase: CKF48_16355.
(3) N-(L-Arginino)succinate => L-Arginine + Fumarate. N-(L-Arginino)succinate <=> Fumarate + L-Arginine (R01086, EC 4.3.2.1). Catalysed by argininosuccinate lyase: CKF48_11855, argH (CKF48_16360).

Ornithine-ammonia cycle (module M00978, partly present):
(1) Ammonia => L-Glutamine. ATP + L-Glutamate + Ammonia <=> ADP + Orthophosphate + L-Glutamine (R00253, EC 6.3.1.2). Catalysed by glutamine synthetase: glnA (CKF48_00140).
(2) L-Glutamine => Carbamoyl phosphate. 2 ATP + L-Glutamine + HCO3- + H2O <=> 2 ADP + Orthophosphate + L-Glutamate + Carbamoyl phosphate (R00575, EC 6.3.5.5). Catalysed by carbamoyl-phosphate synthase large subunit: CKF48_00935, CKF48_02205; carbamoyl-phosphate synthase small subunit: CKF48_00940, CKF48_02210.
(3) Carbamoyl phosphate => L-Citrulline. Reaction R01398 (argF), as in step 1 of module M00844.
(4) L-Citrulline => N-(L-Arginino)succinate. Reaction R01954 (CKF48_16355), as in step 2 of module M00844.
(5) N-(L-Arginino)succinate => L-Arginine. Reaction R01086 (CKF48_11855, argH), as in step 3 of module M00844.
(6) L-Arginine => CO2 + Ammonia. Reaction R13308. No gene is listed for this step.

Further reactions:
N-Acetyl-L-citrulline => L-Citrulline. N-Acetyl-L-citrulline + H2O <=> Acetate + L-Citrulline (R09107, EC 3.5.1.16). Catalysed by acetylornithine deacetylase: CKF48_19585.
L-Arginine => L-Ornithine + Urea. L-Arginine + H2O <=> L-Ornithine + Urea (R00551, EC 3.5.3.1). Catalysed by arginase: rocF (CKF48_09240).
L-Glutamate <=> Ammonia. L-Glutamate + NAD+ + H2O <=> 2-Oxoglutarate + Ammonia + NADH + H+ (R00243, EC 1.4.1.2). Catalysed by glutamate dehydrogenase: CKF48_18780.
L-Arginine <=> L-Citrulline. 2 L-Arginine + 3 Reduced flavodoxin + 4 Oxygen <=> 2 L-Citrulline + 2 Nitric oxide + 3 Oxidized flavodoxin + 4 H2O (R11711, EC 1.14.14.47). Catalysed by nitric-oxide synthase, bacterial: CKF48_00025.
L-Glutamine => Ammonia. L-Glutamine + H2O <=> L-Glutamate + Ammonia (R00256, EC 3.5.1.2, 6.3.5.5). Catalysed by glutaminase: glsA (CKF48_01320); carbamoyl-phosphate synthase large subunit: CKF48_00935, CKF48_02205; carbamoyl-phosphate synthase small subunit: CKF48_00940, CKF48_02210.
2-Oxoglutarate => L-Glutamate. L-Aspartate + 2-Oxoglutarate <=> Oxaloacetate + L-Glutamate (R00355, EC 2.6.1.1). Catalysed by aspartate aminotransferase: CKF48_19090.

Modules complete in this genome:
Ornithine biosynthesis, glutamate => ornithine (M00028)
Arginine biosynthesis, ornithine => arginine (M00844)
